Glycolysis in Natronococcus amylolyticus DSM 10524

Class: Carbohydrate degradation. Proteins placed by automatic annotation (unreviewed entries).

Sub-pathway: D-glyceraldehyde 3-phosphate and glycerone phosphate from D-glucose
Step 2 of 4: glucose-6-phosphate isomerase (EC 5.3.1.9). Genes: pgi (C491_04335, L9XFM1)
  alpha-D-glucose 6-phosphate = beta-D-fructose 6-phosphate [RHEA:11816]

Sub-pathway: D-glyceraldehyde 3-phosphate from glycerone phosphate
Step 1 of 1: triose-phosphate isomerase (EC 5.3.1.1). Genes: tpiA (C491_20237, L9WXM1)
  D-glyceraldehyde 3-phosphate = dihydroxyacetone phosphate [RHEA:18585]

Sub-pathway: pyruvate from D-glyceraldehyde 3-phosphate
Step 1 of 5: glyceraldehyde-3-phosphate dehydrogenase (phosphorylating) (EC 1.2.1.12); glyceraldehyde-3-phosphate dehydrogenase (NAD(P)(+)) (phosphorylating) (EC 1.2.1.59). Genes: gap (C491_06128, L9XCB2)
  D-glyceraldehyde 3-phosphate + phosphate + NAD(+) = (2R)-3-phospho-glyceroyl phosphate + NADH + H(+) [RHEA:10300]
  D-glyceraldehyde 3-phosphate + phosphate + NADP(+) = (2R)-3-phospho-glyceroyl phosphate + NADPH + H(+) [RHEA:10296]
Step 2 of 5: phosphoglycerate kinase (EC 2.7.2.3). Genes: pgk (C491_06118, L9XCJ6)
  (2R)-3-phosphoglycerate + ATP = (2R)-3-phospho-glyceroyl phosphate + ADP [RHEA:14801]
Step 3 of 5: phosphoglycerate mutase (2,3-diphosphoglycerate-dependent) (EC 5.4.2.11); phosphoglycerate mutase (2,3-diphosphoglycerate-independent) (EC 5.4.2.12). Genes: gpmI (C491_04816, L9XDZ1)
  (2R)-2-phosphoglycerate = (2R)-3-phosphoglycerate [RHEA:15901]
Step 4 of 5: phosphopyruvate hydratase (EC 4.2.1.11). Genes: eno (C491_15902, L9X173)
  (2R)-2-phosphoglycerate = phosphoenolpyruvate + H2O [RHEA:10164]
Step 5 of 5: pyruvate kinase (EC 2.7.1.40). Genes: C491_03525 (L9XI31)
  pyruvate + ATP = phosphoenolpyruvate + ADP + H(+) [RHEA:18157]
